Organism: Vibrio parahaemolyticus RIMD 2210633. Proteins placed by automatic annotation (unreviewed entries).

Sub-pathway: 2-oxobutanoate from L-threonine
Step 1 of 1: threonine ammonia-lyase (EC 4.3.1.19). Genes: ilvA (VP3062, Q87KB5)
  L-threonine = 2-oxobutanoate + NH4(+) [RHEA:22108]

Sub-pathway: L-isoleucine from 2-oxobutanoate
Step 1 of 4: acetolactate synthase (EC 2.2.1.6). Genes: VP3058 (Q87KB9), VP0353 (Q87SR9), VP0352 (Q87SS0)
  2 pyruvate + H(+) = (2S)-2-acetolactate + CO2 [RHEA:25249]
Step 4 of 4: branched-chain-amino-acid transaminase (EC 2.6.1.42). Genes: ilvE (VP3060, Q87KB7)
  L-leucine + 2-oxoglutarate = 4-methyl-2-oxopentanoate + L-glutamate [RHEA:18321]
  L-valine + 2-oxoglutarate = 3-methyl-2-oxobutanoate + L-glutamate [RHEA:24813]
  L-isoleucine + 2-oxoglutarate = (S)-3-methyl-2-oxopentanoate + L-glutamate [RHEA:24801]

Pathway: L-isoleucine biosynthesis (amino-acid biosynthesis) in Vibrio parahaemolyticus RIMD 2210633.
